# Vesicle trafficking > post-Golgi trafficking > clathrin coated vesicle (CCV) machinery > CCV accessory factor activities > regulatory protein (MTV1)

Organism: Dioscorea dumetorum
Source: MapMan bin assignment (PLAZA 5.0)

Genes assigned to this bin (2):
- DDU521G0488
- DDU535G0009

Identifier: 22.3.1.8.3
Parent bin: Vesicle trafficking > post-Golgi trafficking > clathrin coated vesicle (CCV) machinery > CCV accessory factor activities
